Cysteine Metabolism in Chitinibacter tainanensis DSM 15459
Subsystem of EMBL GEMs Chitinibacter tainanensis DSM 15459, a genome-scale metabolic model of Chitinibacter tainanensis DSM 15459. It holds 12 reactions and 22 genes.
The model file names no subsystems; reactions are grouped by the subsystem or pathway that their identifiers have in BiGG, VMH, KEGG or MetaCyc, so a group may be only a fragment of its pathway.

- Cys-Gly + H2O -> L-Cysteine + Glycine in the cytosol. Alanyl aminopeptidase (cys-gly) (EC 3.4.13.18), encoded by WP_028448440.1 or WP_028448659.1 or WP_028449509.1 or WP_028449992.1.
- L-Cysteine -> L-Alanine + Sulfur in the cytosol. Cysteine desulfurase, encoded by WP_028448659.1.
- ATP + GTP + H2O + Sulfate -> Adenosine 5'-phosphosulfate + GDP + Phosphate + Diphosphate in the cytosol. Sulfate adenyltransferase (EC 2.7.7.4), encoded by WP_028450285.1 or (WP_028450074.1 and WP_028450075.1) or (WP_028450074.1 and WP_034619529.1).
- Adenosine 5'-phosphosulfate + ATP -> ADP + H+ + 3'-Phosphoadenylyl sulfate in the cytosol. Adenylyl-sulfate kinase (EC 2.7.1.25), encoded by WP_028449236.1 or WP_084414443.1.
- 3'-Phosphoadenylyl sulfate + Reduced thioredoxin -> 2 H+ + Adenosine 3',5'-bisphosphate + Sulfite + Oxidized thioredoxin in the cytosol. Phosphoadenylyl-sulfate reductase (thioredoxin) (EC 1.8.4.8), encoded by WP_028448612.1 or WP_028448993.1.
- H2O + Adenosine 3',5'-bisphosphate -> AMP + Phosphate in the cytosol. 3',5'-bisphosphate nucleotidase (EC 3.1.3.7), encoded by WP_034618678.1.
- 5 H+ + 3 NADPH + Sulfite -> 3 H2O + Hydrogen sulfide + 3 NADP+ in the cytosol. Sulfite reductase  NADPH2 (EC 1.8.1.2), no gene assigned.
- O-Acetyl-L-serine + Hydrogen sulfide -> Acetate + L-Cysteine + H+ in the cytosol. Cysteine synthase (EC 2.5.1.65), encoded by WP_028449069.1 or WP_028449981.1 or WP_028450902.1.
- Glutaredoxin (reduced) + 3'-Phosphoadenylyl sulfate -> Glutaredoxin (oxidized) + 2 H+ + Adenosine 3',5'-bisphosphate + Sulfite in the cytosol. Phosphoadenylyl-sulfate reductase (glutaredoxin) (EC 1.8.4.8), encoded by WP_028450512.1 or WP_028450678.1.
- Acetyl-CoA + L-Serine <-> O-Acetyl-L-serine + CoA in the cytosol. Serine O-acetyltransferase (EC 2.3.1.30), encoded by WP_028448661.1 or WP_084414473.1 or WP_084414494.1.
- O-Acetyl-L-serine + Thiosulfate -> Acetate + S-Sulfo-L-cysteine in the cytosol. O-acetyl-L-serine sulfhydrylase (EC 2.5.1.47), encoded by WP_028449303.1.
- 2 Reduced glutathione + S-Sulfo-L-cysteine -> L-Cysteine + Oxidized glutathione + H+ + Sulfite in the cytosol. S-sulfo-L-cysteine sulfite lyase, no gene assigned.

Genes: WP_028449236.1, WP_084414443.1, WP_028448440.1, WP_028448659.1, WP_028449509.1, WP_028449992.1, WP_034618678.1, WP_028449069.1, WP_028449981.1, WP_028450902.1, WP_028448612.1, WP_028448993.1, WP_028450512.1, WP_028450678.1, WP_028450285.1, WP_028450074.1, WP_028450075.1, WP_034619529.1, WP_028448661.1, WP_084414473.1, WP_084414494.1, WP_028449303.1